thiamine diphosphate biosynthesis IV (eukaryotes)

Organism: Arabidopsis halleri
Source: AhalleriCyc enzyme list, placed on PMN pathways by enzyme name (computationally predicted pathway/genome database)

Identifier: PWY-6908
Synonyms: thiamin diphosphate biosynthesis IV (eukaryotes); vitamin B1 biosynthesis IV (eukaryotes); thiamine diphosphate biosynthesis (plants)
Pathway class: Thiamine Diphosphate Biosynthesis
Part of: superpathway of thiamine diphosphate biosynthesis III (eukaryotes)
Linked pathways: 4-amino-2-methyl-5-(diphosphooxymethyl)pyrimidine -> 4-amino-2-methyl-5-diphosphomethylpyrimidine biosynthesis II; 4-methyl-5-(2-phosphooxyethyl)thiazole -> thiazole biosynthesis III (eukaryotes)
Evidence in the reference record: computational

Summary (from the reference record of this pathway):
General Background Thiamine diphosphate, also known as vitamin B1, is known to play a fundamental role in energy metabolism. It is an essential cofactor for a variety of enzymes such as transketolase, pyruvate dehydrogenase, pyruvate decarboxylase, and α-ketoglutarate dehydrogenase [PMID 15326535]. Its discovery followed from the original early research on the anti-beriberi factor found in rice bran. Beriberi, a neurological disease, was particularly prevalent in Asia, where the refining of rice resulted in the removal of the thiamine-containing husk. Thiamine is synthesized de novo by microorganisms, plants and some lower eukaryotes (e.g. Plasmodium), but not by higher eukaryotes, which must obtain it through their diet. About This Pathway Thiamine biosynthesis is composed of the separate formation of the pyrimidine and thiazole moieties, which are subsequently coupled to form thiamine phosphate (see thiamine diphosphate biosynthesis II (Bacillus)). This pathway describes the last part of the thiamine biosynthesis pathway in Staphylococcus aureus - the coupling of the two moieties of thiamine, the thiazole and the pyrimidine, forming thiamine phosphate, and its phosphorylation to the biologically active form, thiamine diphosphate. While most bacteria achieve this phosphorylation in a single step, catalyzed by thiamine monophosphate kinase (thiL) (see thiamine diphosphate biosynthesis II (Bacillus)), eukaryotes lack that enzyme and instead utilize a pathway where thiamine phosphate is first dephosphorylated to thiamine, which is then diphosphorylated to thiamine diphosphate (see superpathway of thiamine diphosphate biosynthesis III (eukaryotes)) [PMID 19888457]. The first step in this pathway is catalyzed in Arabidopsis by the TH1 gene product, a multifunctional, chloroplast-localized protein capable of catalyzing several sequential steps in thiamine (vitamin B1) biosynthesis [PMID 17174261, 16666289]. The next step, Thiamine phosphate phosphatase, has been detected in partially purified Arabidopsis extracts, and was associated with a low molecular weight (~10 kD) protein [PMID 16666289]. However, the exact identity of this enzyme is still not known. The last step in the pathway is catalyzed in Arabidopsis by two similar cytosolic proteins, TPK1 and TPK2 [PMID 17611796]. The subcellular compartmentalization of thiamine biosynthesis is a subject of on-going investigation. While the Arabidopsis proteins TH1, ThiC, and TH1, which catalyze the early parts of the pathway, all localize to the chloroplasts [PMID 18048325, 18332905, 17174261, 11575719], the downstream TPK1 and TPK2 enzymes are both cytosolic in Arabidopsis [PMID 17611796], suggesting that intermediates in the vitamin B1 biosynthesis pathway may need to be transported out of organelles for TPP synthesis to be completed.

Steps:
1. 4-methyl-5-(2-phosphooxyethyl)thiazole + 4-amino-2-methyl-5-(diphosphooxymethyl)pyrimidine + H+ => thiamine phosphate + diphosphate (EC 2.5.1.3; THI-P-SYN-RXN)
   enzyme: thiamine phosphate synthase, encoded by Ah1G02590, Ah1G24440, Ah1G26900
2. thiamine phosphate + H2O => thiamine + phosphate (EC 3.1.3.100; RXNQT-4191)
   no enzyme is linked to this step in the database
3. thiamine + ATP => H+ + thiamine diphosphate + AMP (EC 2.7.6.2; THIAMIN-PYROPHOSPHOKINASE-RXN)
   enzyme: thiamine pyrophosphokinase, encoded by Ah6G21440, Ah6G21450

Genes (5): Ah1G02590, Ah1G24440, Ah1G26900, Ah6G21440, Ah6G21450
